Amino sugar and nucleotide sugar metabolism - Sodalis glossinidius
KEGG pathway sgl00520
Organism: Sodalis glossinidius (Prokaryotes > Bacteria > Enterobacteria > Sodalis)
Derived from the reference map by orthology, which does not show that the pathway is active here.
Class: Metabolism > Glycan biosynthesis and metabolism

[UDP-MurNAc biosynthesis, Fru-6P => UDP-MurNAc (module M00995, complete in this genome)]
Step 1: D-Fructose 6-phosphate => D-Glucosamine 6-phosphate. L-Glutamine + D-Fructose 6-phosphate <=> L-Glutamate + D-Glucosamine 6-phosphate (R00768, EC 2.6.1.16). Catalysed by glutamine---fructose-6-phosphate transaminase (isomerizing): SG2417.
Step 2: D-Glucosamine 6-phosphate <=> alpha-D-Glucosamine 1-phosphate. alpha-D-Glucosamine 1-phosphate <=> D-Glucosamine 6-phosphate (R02060, EC 5.4.2.10). Catalysed by phosphoglucosamine mutase: SG0373.
Step 3: alpha-D-Glucosamine 1-phosphate => N-Acetyl-alpha-D-glucosamine 1-phosphate. Acetyl-CoA + alpha-D-Glucosamine 1-phosphate <=> CoA + N-Acetyl-alpha-D-glucosamine 1-phosphate (R05332, EC 2.3.1.157). Catalysed by bifunctional UDP-N-acetylglucosamine pyrophosphorylase / glucosamine-1-phosphate N-acetyltransferase: SG2416.
Step 4: N-Acetyl-alpha-D-glucosamine 1-phosphate => UDP-N-acetyl-alpha-D-glucosamine. UTP + N-Acetyl-alpha-D-glucosamine 1-phosphate <=> Diphosphate + UDP-N-acetyl-alpha-D-glucosamine (R00416, EC 2.7.7.23). Catalysed by bifunctional UDP-N-acetylglucosamine pyrophosphorylase / glucosamine-1-phosphate N-acetyltransferase: SG2416.
Step 5: UDP-N-acetyl-alpha-D-glucosamine => UDP-N-acetyl-3-(1-carboxyvinyl)-D-glucosamine. Phosphoenolpyruvate + UDP-N-acetyl-alpha-D-glucosamine <=> UDP-N-acetyl-3-(1-carboxyvinyl)-D-glucosamine + Orthophosphate (R00660, EC 2.5.1.7). Catalysed by UDP-N-acetylglucosamine 1-carboxyvinyltransferase: SG0211.
Step 6: UDP-N-acetyl-3-(1-carboxyvinyl)-D-glucosamine => UDP-N-acetylmuramate. UDP-N-acetylmuramate + NAD+ <=> UDP-N-acetyl-3-(1-carboxyvinyl)-D-glucosamine + NADH + H+ (R03191, EC 1.3.1.98). Catalysed by UDP-N-acetylmuramate dehydrogenase: SG0124. Alternatively: UDP-N-acetylmuramate + NADP+ <=> UDP-N-acetyl-3-(1-carboxyvinyl)-D-glucosamine + NADPH + H+ (R03192, EC 1.3.1.98). Catalysed by UDP-N-acetylmuramate dehydrogenase: SG0124.

[GDP-Man biosynthesis, Fru-6P => GDP-Man (module M01000, complete in this genome)]
Step 1: D-Fructose 6-phosphate <=> D-Mannose 6-phosphate. D-Mannose 6-phosphate <=> D-Fructose 6-phosphate (R00772, EC 5.3.1.8). Catalysed by mannose-6-phosphate isomerase: SG1461.
Step 2: D-Mannose 6-phosphate <=> D-Mannose 1-phosphate (R01818, EC 5.4.2.8). Catalysed by phosphomannomutase: SG1115.
Step 3: D-Mannose 1-phosphate <=> GDP-mannose. GTP + D-Mannose 1-phosphate <=> Diphosphate + GDP-mannose (R00885, EC 2.7.7.13). Catalysed by mannose-1-phosphate guanylyltransferase: SG1114.

[UDP-Gal biosynthesis, Gal => UDP-Gal (module M00554, complete in this genome)]
Step 1: alpha-D-Galactose => alpha-D-Galactose 1-phosphate. ATP + alpha-D-Galactose <=> ADP + alpha-D-Galactose 1-phosphate (R01092, EC 2.7.1.6). Catalysed by galactokinase: SG0895.
Step 2: alpha-D-Galactose 1-phosphate <=> UDP-alpha-D-galactose. UDP-glucose + alpha-D-Galactose 1-phosphate <=> D-Glucose 1-phosphate + UDP-alpha-D-galactose (R00955, EC 2.7.7.12). Catalysed by UDPglucose--hexose-1-phosphate uridylyltransferase: SG0896.

[UDP-GlcA/GalA biosynthesis, UDP-Glc => UDP-GlcA => UDP-GalA (module M00999, complete in this genome)]
Step 1: UDP-glucose => UDP-glucuronate. UDP-glucose + H2O + 2 NAD+ <=> UDP-glucuronate + 2 NADH + 2 H+ (R00286, EC 1.1.1.22). Catalysed by UDPglucose 6-dehydrogenase: SG1368.
Step 2: UDP-glucuronate <=> UDP-D-galacturonate (R01385, EC 5.1.3.6). Catalysed by UDP-glucuronate 4-epimerase: SG1369.

[UDP-Glc biosynthesis, Glc => UDP-Glc (module M00549, partly present)]
Step 1: alpha-D-Glucose => alpha-D-Glucose 6-phosphate. Reaction R01786 or R02189. No gene is listed for this step.
Step 2: alpha-D-Glucose 6-phosphate <=> D-Glucose 1-phosphate. D-Glucose 1-phosphate <=> alpha-D-Glucose 6-phosphate (R00959, EC 5.4.2.2). Catalysed by phosphoglucomutase: SG0866.
Step 3: D-Glucose 1-phosphate <=> UDP-glucose. UTP + D-Glucose 1-phosphate <=> Diphosphate + UDP-glucose (R00289, EC 2.7.7.9). Catalysed by UTP--glucose-1-phosphate uridylyltransferase: SG1367, SG1113.

[Further reactions]
1,6-Anhydro-N-acetyl-beta-muramate => N-Acetylmuramic acid 6-phosphate. ATP + 1,6-Anhydro-N-acetyl-beta-muramate + H2O <=> ADP + N-Acetylmuramic acid 6-phosphate (R12755, EC 2.7.1.170). Catalysed by anhydro-N-acetylmuramic acid kinase: SG1445.
UDP-glucose <=> UDP-alpha-D-galactose (R00291, EC 5.1.3.2). Catalysed by UDP-glucose 4-epimerase: SG0897.
D-Glucosamine 6-phosphate => D-Fructose 6-phosphate. D-Glucosamine 6-phosphate + H2O <=> D-Fructose 6-phosphate + Ammonia (R00765, EC 3.5.99.6). Catalysed by glucosamine-6-phosphate deaminase: SG0858.
UDP-N-acetyl-alpha-D-glucosamine <=> UDP-N-acetyl-D-mannosamine (R00420, EC 5.1.3.14). Catalysed by UDP-N-acetylglucosamine 2-epimerase (non-hydrolysing): SG2383.
N-Acetyl-D-mannosamine 6-phosphate <=> N-Acetyl-D-glucosamine 6-phosphate. N-Acetyl-D-glucosamine 6-phosphate <=> N-Acetyl-D-mannosamine 6-phosphate (R02087, EC 5.1.3.9). Catalysed by N-acylglucosamine-6-phosphate 2-epimerase: SG1912.
N-Acetyl-D-glucosamine 6-phosphate => D-Glucosamine 6-phosphate. N-Acetyl-D-glucosamine 6-phosphate + H2O <=> D-Glucosamine 6-phosphate + Acetate (R02059, EC 3.5.1.25). Catalysed by N-acetylglucosamine-6-phosphate deacetylase: SG0815.
N-Acetyl-D-glucosamine => N-Acetyl-D-glucosamine 6-phosphate. Protein N(pi)-phospho-L-histidine + N-Acetyl-D-glucosamine <=> Protein histidine + N-Acetyl-D-glucosamine 6-phosphate (R05199, EC 2.7.1.193). Catalysed by sugar PTS system EIIA component: SG1703; N-acetylglucosamine PTS system EIICBA or EIICB component: SG0859.
Chitobiose => N-Acetyl-D-glucosamine. Chitobiose + H2O <=> 2 N-Acetyl-D-glucosamine (R00022, EC 3.2.1.52). Catalysed by beta-N-acetylhexosaminidase: SG1953.
N-Acetylmuramate => N-Acetylmuramic acid 6-phosphate. N-Acetylmuramate + Protein N(pi)-phospho-L-histidine <=> N-Acetylmuramic acid 6-phosphate + Protein histidine (R08559, EC 2.7.1.192). Catalysed by sugar PTS system EIIA component: SG1703.
alpha-D-Glucose 6-phosphate <=> beta-D-Fructose 6-phosphate (R02740, EC 5.3.1.9). Catalysed by glucose-6-phosphate isomerase: SG2146.
alpha-D-Glucose 6-phosphate <=> D-Fructose 6-phosphate (R13199, EC 5.3.1.9). Catalysed by glucose-6-phosphate isomerase: SG2146.
D-Mannose => D-Mannose 6-phosphate. Protein N(pi)-phospho-L-histidine + D-Mannose <=> Protein histidine + D-Mannose 6-phosphate (R02630, EC 2.7.1.191). Catalysed by mannose PTS system EIIA component: SG1327; mannose PTS system EIIC component: SG1326; mannose PTS system EIID component: SG1325.
GDP-L-fucose <=> GDP-4-dehydro-6-deoxy-D-mannose. GDP-L-fucose + NADP+ <=> GDP-4-dehydro-6-deoxy-D-mannose + NADPH + H+ (R05692, EC 1.1.1.271). Catalysed by GDP-L-fucose synthase: SG0330.
D-Glucose => alpha-D-Glucose 6-phosphate. Protein N(pi)-phospho-L-histidine + D-Glucose <=> Protein histidine + alpha-D-Glucose 6-phosphate (R02738, EC 2.7.1.199). Catalysed by sugar PTS system EIIA component: SG1703; maltose/glucose PTS system EIICB component: PTS system IIBC component (SG1913).

[Other genes on the map]
SG2382: UDP-N-acetyl-D-mannosaminuronic acid dehydrogenase [K02472; EC 1.1.1.336]
SG1843: putative formyl transferase [K10011; EC 2.1.2.13, 1.1.1.305]
SG1845: conserved hypothteical protein [K07806; EC 2.6.1.87]
SG1844: putative glycosyl transferase [K10012; EC 2.4.2.53]
SG0290: putative glycosyltransferase [K10012; EC 2.4.2.53]
SG1842: conserved hypothetical protein [K13014; EC 3.5.1.-]
SG0331: putative GDP-mannose dehydratase [K01711; EC 4.2.1.47]

[Modules complete in this genome]
UDP-Gal biosynthesis, Gal => UDP-Gal (M00554)
UDP-GlcNAc biosynthesis, prokaryotes, Fru-6P => UDP-GlcNAc (M00909)
UDP-MurNAc biosynthesis, Fru-6P => UDP-MurNAc (M00995)
UDP-GlcA/GalA biosynthesis, UDP-Glc => UDP-GlcA => UDP-GalA (M00999)
GDP-Man biosynthesis, Fru-6P => GDP-Man (M01000)
